Pathway: Pyrimidine metabolism - Kazachstania africana
KEGG pathway kaf00240
Organism: Kazachstania africana (Eukaryotes > Fungi > Ascomycetes > Saccharomycetes)
The steps and any description are KEGG's general ones. This genome's genes are matched to them by orthology.
Class: Metabolism > Nucleotide metabolism

De novo pyrimidine biosynthesis, glutamine (+ PRPP) => UMP (module M00051, complete in this genome)
(1) L-Glutamine => Carbamoyl phosphate. 2 ATP + L-Glutamine + HCO3- + H2O <=> 2 ADP + Orthophosphate + L-Glutamate + Carbamoyl phosphate (R00575, EC 6.3.5.5). Catalysed by carbamoyl-phosphate synthase large subunit: KAFR0G00780 (KAFR_0G00780); carbamoyl-phosphate synthase small subunit: KAFR0D01510 (KAFR_0D01510); carbamoyl-phosphate synthase / aspartate carbamoyltransferase: KAFR0F02010 (KAFR_0F02010).
(2) Carbamoyl phosphate => N-Carbamoyl-L-aspartate. Carbamoyl phosphate + L-Aspartate <=> Orthophosphate + N-Carbamoyl-L-aspartate (R01397, EC 2.1.3.2). Catalysed by carbamoyl-phosphate synthase / aspartate carbamoyltransferase: KAFR0F02010.
(3) N-Carbamoyl-L-aspartate <=> (S)-Dihydroorotate. (S)-Dihydroorotate + H2O <=> N-Carbamoyl-L-aspartate (R01993, EC 3.5.2.3). Catalysed by dihydroorotase: KAFR0A05700 (KAFR_0A05700).
(4) (S)-Dihydroorotate <=> Orotate. (S)-Dihydroorotate + Fumarate <=> Orotate + Succinate (R01867, EC 1.3.98.1). Catalysed by dihydroorotate dehydrogenase (fumarate): KAFR0L00170 (KAFR_0L00170).
(5) Orotate + 5-Phospho-alpha-D-ribose 1-diphosphate <=> Orotidine 5'-phosphate. Orotidine 5'-phosphate + Diphosphate <=> Orotate + 5-Phospho-alpha-D-ribose 1-diphosphate (R01870, EC 2.4.2.10). Catalysed by orotate phosphoribosyltransferase: KAFR0B03650 (KAFR_0B03650).
(6) Orotidine 5'-phosphate => UMP. Orotidine 5'-phosphate <=> UMP + CO2 (R00965, EC 4.1.1.23). Catalysed by orotidine-5'-phosphate decarboxylase: KAFR0H02870 (KAFR_0H02870).

Pyrimidine deoxyribonucleotide biosynthesis, UDP => dTTP (module M00938, complete in this genome)
(1) UDP => dUDP. dUDP + Thioredoxin disulfide + H2O <=> Thioredoxin + UDP (R02018, EC 1.17.4.1). Catalysed by ribonucleoside-diphosphate reductase subunit M1: KAFR0B01350 (KAFR_0B01350), KAFR0B01360 (KAFR_0B01360), KAFR0L01000 (KAFR_0L01000); ribonucleoside-diphosphate reductase subunit M2: KAFR0D01760 (KAFR_0D01760), KAFR0J00620 (KAFR_0J00620).
(2) dUDP <=> dUTP. ATP + dUDP <=> ADP + dUTP (R02331, EC 2.7.4.6). Catalysed by nucleoside-diphosphate kinase: KAFR0F02030 (KAFR_0F02030).
(3) dUTP => dUMP. dUTP + H2O <=> dUMP + Diphosphate (R02100, EC 3.6.1.23). Catalysed by dUTP diphosphatase: KAFR0A02720 (KAFR_0A02720).
(4) dUMP => dTMP. dUMP + 5,10-Methylenetetrahydrofolate <=> Dihydrofolate + dTMP (R02101, EC 2.1.1.45). Catalysed by thymidylate synthase: KAFR0H00350 (KAFR_0H00350).
(5) dTMP => dTDP. ATP + dTMP <=> ADP + dTDP (R02094, EC 2.7.4.9). Catalysed by dTMP kinase: KAFR0D04490 (KAFR_0D04490).
(6) dTDP <=> dTTP. ATP + dTDP <=> ADP + dTTP (R02093, EC 2.7.4.6). Catalysed by nucleoside-diphosphate kinase: KAFR0F02030.

Pyrimidine ribonucleotide biosynthesis, UMP => UDP/UTP,CDP/CTP (module M00052, complete in this genome)
(1) UMP <=> UDP. ATP + UMP <=> ADP + UDP (R00158, EC 2.7.4.14). Catalysed by UMP-CMP kinase: KAFR0C03790 (KAFR_0C03790).
(2) UDP <=> UTP. ATP + UDP <=> ADP + UTP (R00156, EC 2.7.4.6). Catalysed by nucleoside-diphosphate kinase: KAFR0F02030.
(3) UTP => CTP. ATP + UTP + Ammonia <=> ADP + Orthophosphate + CTP (R00571, EC 6.3.4.2). Catalysed by CTP synthase: KAFR0B00680 (KAFR_0B00680). Alternatively: ATP + UTP + L-Glutamine + H2O <=> ADP + Orthophosphate + CTP + L-Glutamate (R00573, EC 6.3.4.2). Catalysed by CTP synthase: KAFR0B00680.
(4) CTP <=> CDP. ATP + CDP <=> ADP + CTP (R00570, EC 2.7.4.6). Catalysed by nucleoside-diphosphate kinase: KAFR0F02030.

Deoxyribonucleotide biosynthesis, ADP/GDP/CDP/UDP => dATP/dGTP/dCTP/dUTP (module M00053, complete in this genome)
(1) ADP => dADP. dADP + Thioredoxin disulfide + H2O <=> Thioredoxin + ADP (R02017, EC 1.17.4.1). Catalysed by ribonucleoside-diphosphate reductase subunit M1: KAFR0B01350, KAFR0B01360, KAFR0L01000; ribonucleoside-diphosphate reductase subunit M2: KAFR0D01760, KAFR0J00620.
(2) dADP => dATP. ATP + dADP <=> ADP + dATP (R01137, EC 2.7.4.6). Catalysed by nucleoside-diphosphate kinase: KAFR0F02030.
(3) New starting compound: GDP => dGDP. dGDP + Thioredoxin disulfide + H2O <=> GDP + Thioredoxin (R02019, EC 1.17.4.1). Catalysed by ribonucleoside-diphosphate reductase subunit M1: KAFR0B01350, KAFR0B01360, KAFR0L01000; ribonucleoside-diphosphate reductase subunit M2: KAFR0D01760, KAFR0J00620.
(4) dGDP => dGTP. ATP + dGDP <=> ADP + dGTP (R01857, EC 2.7.4.6). Catalysed by nucleoside-diphosphate kinase: KAFR0F02030.
(5) New starting compound: CDP => dCDP. dCDP + Thioredoxin disulfide + H2O <=> Thioredoxin + CDP (R02024, EC 1.17.4.1). Catalysed by ribonucleoside-diphosphate reductase subunit M1: KAFR0B01350, KAFR0B01360, KAFR0L01000; ribonucleoside-diphosphate reductase subunit M2: KAFR0D01760, KAFR0J00620.
(6) dCDP <=> dCTP. ATP + dCDP <=> ADP + dCTP (R02326, EC 2.7.4.6). Catalysed by nucleoside-diphosphate kinase: KAFR0F02030.
(7) New starting compound: UDP => dUDP. Reaction R02018 (KAFR0B01350, KAFR0B01360, KAFR0L01000, KAFR0D01760, KAFR0J00620), as in step 1 of module M00938.
(8) dUDP <=> dUTP. Reaction R02331 (KAFR0F02030), as in step 2 of module M00938.

Further reactions
3-Oxopropanoate => 3-Hydroxypropanoate. 3-Hydroxypropanoate + NADP+ <=> 3-Oxopropanoate + NADPH + H+ (R09289, EC 1.1.1.-). Catalysed by 3-hydroxy acid dehydrogenase / malonic semialdehyde reductase: KAFR0B03360 (KAFR_0B03360).
Uracil => UMP. UMP + Diphosphate <=> Uracil + 5-Phospho-alpha-D-ribose 1-diphosphate (R00966, EC 2.4.2.9). Catalysed by uracil phosphoribosyltransferase: KAFR0F00600 (KAFR_0F00600).
Uridine => UMP. ATP + Uridine <=> ADP + UMP (R00964, EC 2.7.1.48). Catalysed by uridine kinase: KAFR0E01150 (KAFR_0E01150), KAFR0F00860 (KAFR_0F00860).
Uridine => UMP. UTP + Uridine <=> UDP + UMP (R00967). Catalysed by uridine kinase: KAFR0E01150, KAFR0F00860.
Uridine => UMP. GTP + Uridine <=> GDP + UMP (R00968, EC 2.7.1.48). Catalysed by uridine kinase: KAFR0E01150, KAFR0F00860.
Uridine => UMP. ITP + Uridine <=> IDP + UMP (R00970). Catalysed by uridine kinase: KAFR0E01150, KAFR0F00860.
Uridine => Uracil. Uridine + H2O <=> Uracil + D-Ribose (R01080, EC 3.2.2.3). Catalysed by uridine nucleosidase: KAFR0E03530 (KAFR_0E03530).
Uridine => UMP. dGTP + Uridine <=> dGDP + UMP (R01880). Catalysed by uridine kinase: KAFR0E01150, KAFR0F00860.
Uridine => UMP. dTTP + Uridine <=> dTDP + UMP (R02097). Catalysed by uridine kinase: KAFR0E01150, KAFR0F00860.
Uridine => UMP. dCTP + Uridine <=> dCDP + UMP (R02327). Catalysed by uridine kinase: KAFR0E01150, KAFR0F00860.
Uridine => UMP. dUTP + Uridine <=> dUDP + UMP (R02332). Catalysed by uridine kinase: KAFR0E01150, KAFR0F00860.
UDP => UMP. UDP + H2O <=> UMP + Orthophosphate (R00155, EC 3.6.1.5). Catalysed by Golgi apyrase: KAFR0L00600 (KAFR_0L00600).
dUMP => dUDP. ATP + dUMP <=> ADP + dUDP (R02098, EC 2.7.4.9). Catalysed by dTMP kinase: KAFR0D04490.
dUMP => Deoxyuridine. dUMP + H2O <=> Deoxyuridine + Orthophosphate (R02102, EC 3.1.3.89). Catalysed by 5'-deoxynucleotidase: KAFR0A04430 (KAFR_0A04430), KAFR0G03550 (KAFR_0G03550).
dTMP => Thymidine. dTMP + H2O <=> Thymidine + Orthophosphate (R01569, EC 3.1.3.89). Catalysed by 5'-deoxynucleotidase: KAFR0A04430, KAFR0G03550.
dTDP => dTMP. dTDP + H2O <=> dTMP + Orthophosphate (R02092, EC 3.6.1.5). Catalysed by Golgi apyrase: KAFR0L00600.
dTTP => dTDP. dTTP + H2O <=> dTDP + Orthophosphate (R02095, EC 3.6.1.5). Catalysed by Golgi apyrase: KAFR0L00600.
dTTP => dTMP. dTTP + H2O <=> dTMP + Diphosphate (R11323, EC 3.6.1.-). Catalysed by nucleoside triphosphate pyrophosphatase: KAFR0J02050 (KAFR_0J02050).
UTP => UDP. UTP + H2O <=> UDP + Orthophosphate (R00159, EC 3.6.1.5). Catalysed by Golgi apyrase: KAFR0L00600.
UTP => UMP. UTP + H2O <=> UMP + Diphosphate (R00662, EC 3.6.1.-). Catalysed by nucleoside triphosphate pyrophosphatase: KAFR0J02050.
CTP => CMP. CTP + H2O <=> CMP + Diphosphate (R00515, EC 3.6.1.-). Catalysed by nucleoside triphosphate pyrophosphatase: KAFR0J02050.
Cytosine => Uracil. Cytosine + H2O <=> Uracil + Ammonia (R00974, EC 3.5.4.1). Catalysed by cytosine/creatinine deaminase: KAFR0H00970 (KAFR_0H00970).
Cytidine => CMP. ATP + Cytidine <=> ADP + CMP (R00513, EC 2.7.1.48). Catalysed by uridine kinase: KAFR0E01150, KAFR0F00860.
Cytidine => CMP. UTP + Cytidine <=> UDP + CMP (R00516). Catalysed by uridine kinase: KAFR0E01150, KAFR0F00860.
CMP <=> CDP. ATP + CMP <=> ADP + CDP (R00512, EC 2.7.4.14). Catalysed by UMP-CMP kinase: KAFR0C03790.
CDP => CMP. CDP + H2O <=> CMP + Orthophosphate (R00514, EC 3.6.1.5). Catalysed by Golgi apyrase: KAFR0L00600.
dCMP => dUMP. dCMP + H2O <=> dUMP + Ammonia (R01663, EC 3.5.4.12). Catalysed by dCMP deaminase: KAFR0F00440 (KAFR_0F00440).
dCMP => Deoxycytidine. dCMP + H2O <=> Deoxycytidine + Orthophosphate (R01664, EC 3.1.3.89). Catalysed by 5'-deoxynucleotidase: KAFR0A04430, KAFR0G03550.
dCMP <=> dCDP. ATP + dCMP <=> ADP + dCDP (R01665, EC 2.7.4.14). Catalysed by UMP-CMP kinase: KAFR0C03790.
2'-Deoxy-5-hydroxymethylcytidine-5'-diphosphate => 2'-Deoxy-5-hydroxymethylcytidine-5'-triphosphate. 2'-Deoxy-5-hydroxymethylcytidine-5'-diphosphate + ATP <=> 2'-Deoxy-5-hydroxymethylcytidine-5'-triphosphate + ADP (R00139, EC 2.7.4.6). Catalysed by nucleoside-diphosphate kinase: KAFR0F02030.
Deoxycytidine => Deoxyuridine. Deoxycytidine + H2O <=> Deoxyuridine + Ammonia (R02485, EC 3.5.4.5). Catalysed by cytidine deaminase: KAFR0H01970 (KAFR_0H01970).
Cytidine => CMP. GTP + Cytidine <=> GDP + CMP (R00517, EC 2.7.1.48). Catalysed by uridine kinase: KAFR0E01150, KAFR0F00860.
Cytidine => CMP. dATP + Cytidine <=> dADP + CMP (R01548). Catalysed by uridine kinase: KAFR0E01150, KAFR0F00860.
Cytidine => Uridine. Cytidine + H2O <=> Uridine + Ammonia (R01878, EC 3.5.4.5). Catalysed by cytidine deaminase: KAFR0H01970.
Cytidine => CMP. dGTP + Cytidine <=> dGDP + CMP (R02091). Catalysed by uridine kinase: KAFR0E01150, KAFR0F00860.
Cytidine => CMP. dCTP + Cytidine <=> dCDP + CMP (R02371). Catalysed by uridine kinase: KAFR0E01150, KAFR0F00860.
Cytidine => CMP. dUTP + Cytidine <=> dUDP + CMP (R02372). Catalysed by uridine kinase: KAFR0E01150, KAFR0F00860.
CTP => CDP. CTP + H2O <=> CDP + Orthophosphate (R00569, EC 3.6.1.5). Catalysed by Golgi apyrase: KAFR0L00600.
5-Methylcytosine => Thymine. 5-Methylcytosine + H2O <=> Thymine + Ammonia (R01411, EC 3.5.4.1). Catalysed by cytosine/creatinine deaminase: KAFR0H00970.

Modules complete in this genome
De novo pyrimidine biosynthesis, glutamine (+ PRPP) => UMP (M00051)
Pyrimidine ribonucleotide biosynthesis, UMP => UDP/UTP,CDP/CTP (M00052)
Deoxyribonucleotide biosynthesis, ADP/GDP/CDP/UDP => dATP/dGTP/dCTP/dUTP (M00053)
Pyrimidine deoxyribonucleotide biosynthesis, UDP => dTTP (M00938)
